Lipoprotein biosynthesis (signal peptide cleavage) in Roseicitreum antarcticum

Class: Protein modification. Proteins placed by automatic annotation (unreviewed entries).

Other members. Genes: lspA (SAMN04488238_101574, A0A1H2SDM5)
